GDP-alpha-D-mannose biosynthesis in Methylococcus geothermalis

Class: Nucleotide-sugar biosynthesis. Proteins placed by automatic annotation (unreviewed entries).

Sub-pathway: GDP-alpha-D-mannose from alpha-D-mannose 1-phosphate (GTP route)
Step 1 of 1: mannose-1-phosphate guanylyltransferase (EC 2.7.7.13). Genes: GNH96_06985 (A0A858Q7F0)
  alpha-D-mannose 1-phosphate + GTP + H(+) = GDP-alpha-D-mannose + diphosphate [RHEA:15229]
